Solute transport > channels > MIP family > small basic intrinsic protein (SIP)
Chara braunii, MapMan bin assignment (PLAZA 5.0)

Identifier: 24.3.1.4
Parent bin: Solute transport > channels > MIP family

Genes assigned to this bin (1):
- CBR_g38878
